A KEGG organism pathway
Organism: Borreliella andersonii (Prokaryotes > Bacteria > Spirochaetota > Borreliella)
Genes are placed on KEGG's reference pathway by orthology. The organism may not use every step.
Only part of this genome's gene assignments is listed here.

## Reactions
- Hexadecanoic acid => Palmitoyl-CoA. ATP + Hexadecanoic acid + CoA <=> AMP + Palmitoyl-CoA + Diphosphate (R01280, EC 6.2.1.3). Catalysed by long-chain-fatty-acid---CoA ligase: QIA45_00670.
- Long-chain fatty acid => Long-chain acyl-CoA. ATP + Long-chain fatty acid + CoA <=> AMP + Diphosphate + Long-chain acyl-CoA (R00390, EC 6.2.1.3). Catalysed by long-chain-fatty-acid---CoA ligase: QIA45_00670.

The pathway described above: Fatty acid biosynthesis - Borreliella andersonii
KEGG pathway band00061
Class: Metabolism > Lipid metabolism

## Modules complete in this genome
- beta-Oxidation, acyl-CoA synthesis (M00086)
